Tetrahydrofolate biosynthesis in Desulfobacter postgatei 2ac9

Class: Cofactor biosynthesis. Proteins placed by automatic annotation (unreviewed entries).

Sub-pathway: 7,8-dihydrofolate from 2-amino-4-hydroxy-6-hydroxymethyl-7,8-dihydropteridine diphosphate and 4-aminobenzoate
Step 1 of 2: dihydropteroate synthase (EC 2.5.1.15). Genes: DespoDRAFT_00328 (I5AYP5)
  (7,8-dihydropterin-6-yl)methyl diphosphate + 4-aminobenzoate = 7,8-dihydropteroate + diphosphate [RHEA:19949]
Step 2 of 2: tetrahydrofolate synthase (EC 6.3.2.17); dihydrofolate synthase (EC 6.3.2.12). Genes: DespoDRAFT_03025 (I5B5S2)
  (6S)-5,6,7,8-tetrahydrofolyl-(gamma-L-Glu)(n) + L-glutamate + ATP = (6S)-5,6,7,8-tetrahydrofolyl-(gamma-L-Glu)(n+1) + ADP + phosphate + H(+) [RHEA:10580]
  7,8-dihydropteroate + L-glutamate + ATP = 7,8-dihydrofolate + ADP + phosphate + H(+) [RHEA:23584]
  10-formyltetrahydrofolyl-(gamma-L-Glu)(n) + L-glutamate + ATP = 10-formyltetrahydrofolyl-(gamma-L-Glu)(n+1) + ADP + phosphate + H(+) [RHEA:51904]
  (6R)-5,10-methylenetetrahydrofolyl-(gamma-L-Glu)(n) + L-glutamate + ATP = (6R)-5,10-methylenetetrahydrofolyl-(gamma-L-Glu)(n+1) + ADP + phosphate + H(+) [RHEA:51912]

Not placed at a step:
Other members. Genes: DespoDRAFT_01147 (I5B0V2)
